# Pentose and glucuronate interconversions - Rhizobium tropici
KEGG pathway rtr00040
Organism: Rhizobium tropici (Prokaryotes > Bacteria > Alphaproteobacteria > Rhizobium)
Genes are placed on KEGG's reference pathway by orthology. The organism may not use every step.
Class: Metabolism > Carbohydrate metabolism

[Reactions]
* UDP-glucose <=> UDP-glucuronate. UDP-glucose + H2O + 2 NAD+ <=> UDP-glucuronate + 2 NADH + 2 H+ (R00286, EC 1.1.1.22). Catalysed by UDPglucose 6-dehydrogenase: rkpK (RTCIAT899_CH14000).
* Xylitol <=> D-Xylulose. Xylitol + NAD+ <=> D-Xylulose + NADH + H+ (R01896, EC 1.1.1.9). Catalysed by D-xylulose reductase: RTCIAT899_PC03125.
* D-Xylulose <=> D-Xylulose 5-phosphate. ATP + D-Xylulose <=> ADP + D-Xylulose 5-phosphate (R01639, EC 2.7.1.17). Catalysed by xylulokinase: xylB (RTCIAT899_CH15580), RTCIAT899_PC08010.
* D-Glucose 1-phosphate => UDP-glucose. UTP + D-Glucose 1-phosphate <=> Diphosphate + UDP-glucose (R00289, EC 2.7.7.9). Catalysed by UTP--glucose-1-phosphate uridylyltransferase: galU (RTCIAT899_CH15125), exoN (RTCIAT899_PC07085).
* D-Mannonate <=> 2-Dehydro-3-deoxy-D-gluconate. D-Mannonate <=> 2-Dehydro-3-deoxy-D-gluconate + H2O (R05606, EC 4.2.1.8). Catalysed by mannonate dehydratase: uxuA (RTCIAT899_PC06640), RTCIAT899_PC08865.
* D-Tagaturonate => D-Altronate. D-Altronate + NAD+ <=> D-Tagaturonate + NADH + H+ (R02555, EC 1.1.1.58). Catalysed by tagaturonate reductase: RTCIAT899_PC05615.
* 3-Dehydro-L-gulonate => 3-Dehydro-L-gulonate 6-phosphate. 3-Dehydro-L-gulonate + ATP <=> 3-Dehydro-L-gulonate 6-phosphate + ADP (R07127, EC 2.7.1.53). Catalysed by L-xylulokinase: RTCIAT899_PC00425, RTCIAT899_PC05605.
* L-Xylulose <=> L-Xylulose 5-phosphate. ATP + L-Xylulose <=> ADP + L-Xylulose 5-phosphate (R01901, EC 2.7.1.53). Catalysed by L-xylulokinase: RTCIAT899_PC00425, RTCIAT899_PC05605.
* L-Xylulose <=> L-Lyxose (R01906, EC 5.3.1.-). Catalysed by L-rhamnose isomerase / sugar isomerase: rhaI (RTCIAT899_PC02900).
* D-Xylonate <=> 2-Dehydro-3-deoxy-D-xylonate. D-Xylonate <=> 2-Dehydro-3-deoxy-D-xylonate + H2O (R02429, EC 4.2.1.82). Catalysed by xylonate dehydratase: RTCIAT899_CH14110.
* 2,5-Dioxopentanoate => 2-Oxoglutarate. 2,5-Dioxopentanoate + NADP+ + H2O <=> 2-Oxoglutarate + NADPH + H+ (R00264, EC 1.2.1.26). Catalysed by 2,5-dioxopentanoate dehydrogenase: RTCIAT899_CH16030.
* 2,5-Dioxopentanoate => 2-Oxoglutarate. 2,5-Dioxopentanoate + NAD+ + H2O <=> 2-Oxoglutarate + NADH + H+ (R11768, EC 1.2.1.-). Catalysed by alpha-ketoglutaric semialdehyde dehydrogenase: RTCIAT899_CH13360.
* D-Xylose <=> D-Xylulose (R01432, EC 5.3.1.5). Catalysed by xylose isomerase: xylA (RTCIAT899_CH15575).
* D-Ribulose 5-phosphate <=> D-Xylulose 5-phosphate (R01529, EC 5.1.3.1). Catalysed by ribulose-phosphate 3-epimerase: rpe (RTCIAT899_CH09745), RTCIAT899_PC01895.
* D-Ribulose <=> D-Ribulose 5-phosphate. ATP + D-Ribulose <=> ADP + D-Ribulose 5-phosphate (R01526, EC 2.7.1.47). Catalysed by D-ribulokinase: RTCIAT899_CH15745, RTCIAT899_PC04660; D-ribulokinase: RTCIAT899_PC06110.
* Ribitol <=> D-Ribulose. Ribitol + NAD+ <=> D-Ribulose + NADH + H+ (R01895, EC 1.1.1.56). Catalysed by ribitol 2-dehydrogenase: RTCIAT899_PC02665, RTCIAT899_PC04655.
